3-deoxy-D-manno-octulosonate biosynthesis in Paracellulophaga baltica

Class: Carbohydrate biosynthesis. Proteins placed by automatic annotation (unreviewed entries).

Sub-pathway: 3-deoxy-D-manno-octulosonate from D-ribulose 5-phosphate
Step 2 of 3: 3-deoxy-8-phosphooctulonate synthase (EC 2.5.1.55). Genes: SAMN04487992_102193 (A0A1G7EAU7)
  D-arabinose 5-phosphate + phosphoenolpyruvate + H2O = 3-deoxy-alpha-D-manno-2-octulosonate-8-phosphate + phosphate [RHEA:14053]
